PRPP biosynthesis

Organism: Zea mays CML228
Source: MaizeGDB_E2P2_CML228 E2P2 pathway table (computationally predicted pathway/genome database)

Reaction steps:
1. D-ribose 5-phosphate + ATP => H+ + 5-phospho-α-D-ribose 1-diphosphate + AMP (EC 2.7.6.1; PRPPSYN-RXN)
   enzyme: ribose-phosphate diphosphokinase, encoded by Zm00022ab000170, Zm00022ab000220, Zm00022ab000230, Zm00022ab000370, Zm00022ab000380, Zm00022ab156080, Zm00022ab191320, Zm00022ab234030, Zm00022ab256540, Zm00022ab393300

Genes (10): Zm00022ab000170, Zm00022ab000220, Zm00022ab000230, Zm00022ab000370, Zm00022ab000380, Zm00022ab156080, Zm00022ab191320, Zm00022ab234030, Zm00022ab256540, Zm00022ab393300

Identifier: PWY0-662
Synonyms: 5-phosphoribosyl 1-pyrophosphate biosynthesis
Pathway class: Sugar Phosphate Biosynthesis
Linked pathways: D-ribose 5-phosphate -> pentose phosphate pathway (non-oxidative branch) -> ribose phosphorylation
Evidence in the reference record: experimental

Summary (from the reference record of this pathway):
General background: Phosphoribosyl-α-1-diphosphate (PRPP) is the starting point for the de novo biosynthesis of purines (see DENOVOPURINE3-PWY, superpathway of purine nucleotides de novo biosynthesis I) and histidine biosynthesis and is the phosphoribosyl donor involved in the biosynthesis and salvage of pyrimidines (see UMP biosynthesis, pyrimidine salvage pathway) and tryptophan biosynthesis. Therefore PRPP synthases catalyzing PRPP are believed to be essential for all free living organisms [PMID 15820655]. PRPP may be synthesized from ribose 5-phosphate by PRPP synthase or, alternately, by the enzymes phosphopentomutase, ribose 1-phosphokinase (putative), and ribose 1,5-bisphosphokinase as shown in E. coli [PMID 12700258]. About the pathway: The PRPP synthases catalyzing the formation of PRPP from ribose 5-phosphate (RPP) can be divided into two classes. Class 1 comprises the 'classical' PRPP synthases requiring inorganic phosphate (Pi) for maximal activity. Class 2 is a recently discovered novel group of PRPP synthases which do not need Pi for activity, exhibit a low specificity for diphosphoryl donors and lack allosteric regulation [PMID 11278632] [PMID 11604537]. The genes encoding four isoforms of 5-phospho-D-ribosyl alpha-1-diphosphate synthase, i.e. PRPP synthases 1 to 4 have been identified in Arabidopsis thaliana and partially characterized. PRPP synthases 1 and 2 belong to the classic class I and reach maximal activity only when provided with Pi whereas PRPP synthases 3 and 4 were independent of Pi for activity [PMID 10082968]. The occurrence of those two classes of PRPP synthases in plants has been discussed as a functional redundancy that may support the PRPP formation over a wide range and more independent of intracellular Pi concentrations.
